Paraburkholderia_fungorum_MAG_02_testmultiplegenomes (TheMEMOLab/SalmonMicrobialGenomeAtlas_SMGA): Taurine and hypotaurine metabolism
Organism: Paraburkholderia fungorum
4 reactions and 6 genes.
The model file names no subsystems; reactions are grouped by the subsystem or pathway that their identifiers have in BiGG, VMH, KEGG or MetaCyc, so a group may be only a fragment of its pathway.

1. acetyl CoA phosphate acetyltransferase (R_rxn00173), EC 2.3.1.8
   Phosphate + Acetyl-CoA <=> Coenzyme A + Acetyl phosphate  (cytosol)
   Genes: Paraburkholderia_fungorum_MAG_02__testmultiplegenomes.RAST.CDS.4798 or Paraburkholderia_fungorum_MAG_02__testmultiplegenomes.RAST.CDS.4770

2. ATP acetate phosphotransferase (R_rxn00225), EC 2.7.2.1, 2.7.2.15
   ATP + Acetate <=> ADP + Acetyl phosphate  (cytosol)
   Genes: Paraburkholderia_fungorum_MAG_02__testmultiplegenomes.RAST.CDS.4797 or Paraburkholderia_fungorum_MAG_02__testmultiplegenomes.RAST.CDS.5628

3. acetyl phosphate sulfite S acetyltransferase acyl phosphate hydrolysing 2 oxoethyl forming (R_rxn03923), EC 2.3.3.15
   Phosphate + sacald <=> Acetyl phosphate + Sulfite  (cytosol)
   Genes: Paraburkholderia_fungorum_MAG_02__testmultiplegenomes.RAST.CDS.4771

4. Taurine 2 oxoglutarate O2 oxidoreductase sulfite forming (R_rxn03630), EC 1.14.11.17
   O2 + 2-Oxoglutarate + Taurine => CO2 + Succinate + Sulfite + Aminoacetaldehyde  (cytosol)
   Genes: Paraburkholderia_fungorum_MAG_02__testmultiplegenomes.RAST.CDS.5908